Organism: Bifidobacterium cebidarum. Proteins placed by automatic annotation (unreviewed entries).

Member: tRNA (guanine(46)-N(7))-methyltransferase (EC 2.1.1.33). Genes: trmB (F7D08_0188, A0A6I1GHU0)
  guanosine(46) in tRNA + S-adenosyl-L-methionine = N(7)-methylguanosine(46) in tRNA + S-adenosyl-L-homocysteine [RHEA:42708]

Pathway: N(7)-methylguanine-tRNA biosynthesis (trna modification) in Bifidobacterium cebidarum.
